MapMan bin: RNA processing > RNA modification > tRNA methylation > TRM9-TRM112 tRNA uridine-methyltransferase complex > component TRM112
Species: Panicum hallii
Database: MapMan bin assignment (PLAZA 5.0)
Identifier: 16.5.7.4.2
Parent bin: RNA processing > RNA modification > tRNA methylation > TRM9-TRM112 tRNA uridine-methyltransferase complex

Genes assigned to this bin (1):
- Pahal.2G451700
